# Nucleotide metabolism > purines > ribonucleotide (RN) anabolism > adenylosuccinate lyase

Organism: Elaeis guineensis
Source: MapMan bin assignment (PLAZA 5.0)

Genes assigned to this bin (1):
- p5.00_sc00007_p0231

Identifier: 6.1.1.8
Parent bin: Nucleotide metabolism > purines > ribonucleotide (RN) anabolism
